AMP biosynthesis via de novo pathway in Platysternon megacephalum

Class: Purine metabolism. Proteins placed by automatic annotation (unreviewed entries).

Sub-pathway: AMP from IMP
Step 1 of 2: adenylosuccinate synthase (EC 6.3.4.4). Genes: DR999_PMT23396 (A0A4D9DJH2), DR999_PMT20571 (A0A4D9DRW1), ADSS (DR999_PMT14392, A0A4D9E8E9), ADSSL1 (DR999_PMT00402, A0A4D9F9G5)
  IMP + L-aspartate + GTP = N(6)-(1,2-dicarboxyethyl)-AMP + GDP + phosphate + 2 H(+) [RHEA:15753]
Step 2 of 2: adenylosuccinate lyase (EC 4.3.2.2). Genes: DR999_PMT10007 (A0A4D9EJI0)
  N(6)-(1,2-dicarboxyethyl)-AMP = fumarate + AMP [RHEA:16853]
  (2S)-2-[5-amino-1-(5-phospho-beta-D-ribosyl)imidazole-4-carboxamido]succinate = 5-amino-1-(5-phospho-beta-D-ribosyl)imidazole-4-carboxamide + fumarate [RHEA:23920]
